XMP biosynthesis via de novo pathway in Trachymyrmex cornetzi

Class: Purine metabolism. Proteins placed by automatic annotation (unreviewed entries).

Sub-pathway: XMP from IMP
Step 1 of 1: IMP dehydrogenase (EC 1.1.1.205). Genes: ALC57_16466 (A0A151IUY9)
  IMP + NAD(+) + H2O = XMP + NADH + H(+) [RHEA:11708]
